Clusters of the STRING functional association network
Organism: Acinetobacter guillouiae

Mixed, incl. Amidase activity: GCA_000829655_00898, GCA_000829655_00902, GCA_000829655_00903, GCA_000829655_00904, GCA_000829655_00905
Mixed, incl. YARHG domain, and Methyltransferase domain 25: AS4_32190, AS4_32200, GCA_000829655_01780, AS4_21300, AS4_39520
Mixed, incl. Viral process, and DNA strand exchange activity: AS4_22390, GCA_000829655_00312, PinR, pinR, GCA_000829655_01732, GCA_000829655_01733, GCA_000829655_01734, GCA_000829655_01735, GCA_000829655_01736, GCA_000829655_01737, GCA_000829655_01738, GCA_000829655_01739, GCA_000829655_01740, GCA_000829655_01741, GCA_000829655_01742, GCA_000829655_01743, GCA_000829655_01744, GCA_000829655_01745, GCA_000829655_01746, GCA_000829655_01747, GCA_000829655_01748, GCA_000829655_01749, GCA_000829655_01750, GCA_000829655_01751, GCA_000829655_01752, GCA_000829655_01753, GCA_000829655_01755, GCA_000829655_01756, GCA_000829655_01757, GCA_000829655_02416, GCA_000829655_04212
Mixed, incl. Viral process, and Cell death: GCA_000829655_01732, GCA_000829655_01733, GCA_000829655_01734, GCA_000829655_01735, GCA_000829655_01736, GCA_000829655_01737, GCA_000829655_01738, GCA_000829655_01739, GCA_000829655_01740, GCA_000829655_01741, GCA_000829655_01742, GCA_000829655_01743, GCA_000829655_01744, GCA_000829655_01745, GCA_000829655_01746, GCA_000829655_01747, GCA_000829655_01748, GCA_000829655_01749, GCA_000829655_01750, GCA_000829655_01751, GCA_000829655_01752, GCA_000829655_01753, GCA_000829655_01755, GCA_000829655_01756, GCA_000829655_01757
Mixed, incl. Virion assembly, and Baseplate wedge protein gp25: GCA_000829655_01732, GCA_000829655_01733, GCA_000829655_01734, GCA_000829655_01735, GCA_000829655_01736, GCA_000829655_01737, GCA_000829655_01739, GCA_000829655_01744, GCA_000829655_01745, GCA_000829655_01746, GCA_000829655_01747, GCA_000829655_01748, GCA_000829655_01749, GCA_000829655_01751, GCA_000829655_01752, GCA_000829655_01753, GCA_000829655_01756, GCA_000829655_01757
Mixed, incl. Virion assembly, and Phage virion morphogenesis family: GCA_000829655_01732, GCA_000829655_01733, GCA_000829655_01734, GCA_000829655_01735, GCA_000829655_01736, GCA_000829655_01737, GCA_000829655_01739, GCA_000829655_01744, GCA_000829655_01745, GCA_000829655_01753
Virion assembly: GCA_000829655_01732, GCA_000829655_01733, GCA_000829655_01734, GCA_000829655_01735, GCA_000829655_01736
Mixed, incl. Baseplate wedge protein gp25, and Translation initiation factor activity: GCA_000829655_01746, GCA_000829655_01747, GCA_000829655_01748, GCA_000829655_01749, GCA_000829655_01751, GCA_000829655_01752
Mixed, incl. Putative peptidoglycan binding domain, and Programmed cell death: GCA_000829655_01738, GCA_000829655_01740, GCA_000829655_01741, GCA_000829655_01742, GCA_000829655_01743
Mostly uncharacterized, incl. Extracellular region: GCA_000829655_00923, GCA_000829655_00924, GCA_000829655_00925, GCA_000829655_00926, GCA_000829655_00927, GCA_000829655_00928, GCA_000829655_00929, GCA_000829655_00930, GCA_000829655_00931, GCA_000829655_00932
Uncharacterized: GCA_000829655_00925, GCA_000829655_00926, GCA_000829655_00927, GCA_000829655_00928, GCA_000829655_00929
Mixed, incl. DNA primase activity, and Exonuclease activity: GCA_000829655_01770, GCA_000829655_01771, GCA_000829655_01772, GCA_000829655_01773, GCA_000829655_01774, GCA_000829655_01775, GCA_000829655_01776, GCA_000829655_01777, GCA_000829655_01778, GCA_000829655_01779
Mixed, incl. DNA primase activity: GCA_000829655_01771, GCA_000829655_01772, GCA_000829655_01773, GCA_000829655_01774, GCA_000829655_01775
Mixed, incl. Phage lysozyme: GCA_000829655_00452, GCA_000829655_00453, GCA_000829655_00454, GCA_000829655_00455, GCA_000829655_00456
Uncharacterized: GCA_000829655_00408, GCA_000829655_00409, GCA_000829655_00410, GCA_000829655_00411, GCA_000829655_00412, GCA_000829655_00413, GCA_000829655_00414, GCA_000829655_00415
Mostly uncharacterized, incl. DNA methylation on adenine: GCA_000829655_01758, GCA_000829655_01759, GCA_000829655_01760, GCA_000829655_01761, GCA_000829655_01762, GCA_000829655_01763
Mixed, incl. Transposase activity, and TupA-like ATPgrasp: GCA_000829655_00024, GCA_000829655_00029, GCA_000829655_00090, GCA_000829655_00091, GCA_000829655_00092, GCA_000829655_00094, GCA_000829655_00095, GCA_000829655_00096, GCA_000829655_00104, GCA_000829655_00158, GCA_000829655_00159, GCA_000829655_00194, GCA_000829655_00197, GCA_000829655_00203, GCA_000829655_00204, GCA_000829655_00242, GCA_000829655_00243, AS4_30550, GCA_000829655_00479, AS4_24030, AS4_10630, AS4_10640, AS4_17710
Mixed, incl. TupA-like ATPgrasp, and Transposase activity: GCA_000829655_00024, GCA_000829655_00029, GCA_000829655_00194, GCA_000829655_00197, GCA_000829655_00203, GCA_000829655_00204, GCA_000829655_00242, AS4_24030, AS4_10630, AS4_10640, AS4_17710
Transposase activity, and DNA strand exchange activity: GCA_000829655_00024, GCA_000829655_00029, GCA_000829655_00194, GCA_000829655_00203, GCA_000829655_00204, GCA_000829655_00242
Transposase activity: GCA_000829655_00090, GCA_000829655_00091, GCA_000829655_00092, GCA_000829655_00094, GCA_000829655_00095, GCA_000829655_00096, GCA_000829655_00104
Mixed, incl. Siderophore metabolic process, and Cobalamin biosynthesis: GCA_000829655_00248, GCA_000829655_00249, GCA_000829655_00250, GCA_000829655_00251, AS4_22380, AS4_23160, AS4_23120, AS4_23110, AS4_23100, AS4_23090, AS4_23080, AS4_23070, AS4_23060, AS4_23050, AS4_23030, AS4_23020, cobP, cobU, AS4_22990, cobV, AS4_31820, AS4_31830, AS4_31840, AS4_29820, AS4_29830, AS4_35880, AS4_11350, AS4_41300, niaP, AS4_41320, AS4_41330, AS4_41340, AS4_41350, AS4_41360, ddc, dat, GCA_000829655_03904, GCA_000829655_03905, GCA_000829655_03906, GCA_000829655_03907, GCA_000829655_03908, GCA_000829655_03909, GCA_000829655_03910, GCA_000829655_03911, GCA_000829655_03912
Mixed, incl. Siderophore metabolic process, and Cobalamin biosynthesis: GCA_000829655_00248, GCA_000829655_00249, GCA_000829655_00250, GCA_000829655_00251, AS4_22380, AS4_23120, AS4_23110, AS4_23100, AS4_23090, AS4_23080, AS4_23070, AS4_23060, AS4_23050, AS4_23030, AS4_23020, cobP, cobU, AS4_22990, cobV, ddc, dat, GCA_000829655_03904, GCA_000829655_03905, GCA_000829655_03906, GCA_000829655_03907, GCA_000829655_03908, GCA_000829655_03909, GCA_000829655_03910, GCA_000829655_03911, GCA_000829655_03912
Siderophore metabolic process, and Cobalamin transport: GCA_000829655_00248, GCA_000829655_00249, GCA_000829655_00250, GCA_000829655_00251, AS4_23120, AS4_23110, AS4_23100, AS4_23090, AS4_23080, AS4_23070, AS4_23060, AS4_23050, ddc, dat, GCA_000829655_03904, GCA_000829655_03905, GCA_000829655_03906, GCA_000829655_03907, GCA_000829655_03908, GCA_000829655_03909, GCA_000829655_03910, GCA_000829655_03911, GCA_000829655_03912
Siderophore metabolic process, and Aldolase/RraA: GCA_000829655_00248, GCA_000829655_00249, GCA_000829655_00250, GCA_000829655_00251, ddc, dat, GCA_000829655_03904, GCA_000829655_03905, GCA_000829655_03906, GCA_000829655_03907, GCA_000829655_03908, GCA_000829655_03909, GCA_000829655_03910, GCA_000829655_03911, GCA_000829655_03912
IucA / IucC family, and Ornithine N5-monooxygenase activity: GCA_000829655_03904, GCA_000829655_03905, GCA_000829655_03907, GCA_000829655_03908, GCA_000829655_03909, GCA_000829655_03911
Siderophore metabolic process: GCA_000829655_00248, GCA_000829655_00249, GCA_000829655_00250, GCA_000829655_00251, ddc, dat
Mixed, incl. Aerobactin siderophore biosynthesis, IucA/IucC-like, and Nucleotide transmembrane transporter activity: AS4_23120, AS4_23110, AS4_23100, AS4_23090, AS4_23080, AS4_23070, AS4_23060
Cobalamin biosynthesis, and Phosphoglycerate mutase family: AS4_22380, cobP, cobU, AS4_22990, cobV
Mixed, incl. Acetyltransferase (GNAT) family, and LOG family: AS4_23160, AS4_31820, AS4_31830, AS4_31840, AS4_29820, AS4_29830, AS4_35880, AS4_11350, AS4_41300, niaP, AS4_41320, AS4_41330, AS4_41340, AS4_41350, AS4_41360
Mixed, incl. Spermine catabolic process, and Acetyltransferase (GNAT) family: AS4_31820, AS4_31830, AS4_31840, AS4_29820, AS4_29830, AS4_11350
Mixed, incl. glutaminyl-tRNA synthase (glutamine-hydrolyzing) activity, and Maf-like protein: glnS, AS4_32790, cafA, maf, mreD, mreC, mreB, gatC, gatA, gatB
Mixed, incl. LOG family, and SEC-C motif: AS4_41300, niaP, AS4_41320, AS4_41330, AS4_41340, AS4_41350, AS4_41360
Mixed, incl. Maf-like protein, and Ribonuclease E/G: cafA, maf, mreD, mreC, mreB
Mixed, incl. Toxin activity: GCA_000829655_02262, GCA_000829655_02263, GCA_000829655_02264, GCA_000829655_02265, GCA_000829655_02266
Mixed, incl. DNA modification, and Fic/DOC family: GCA_000829655_00097, GCA_000829655_00113, GCA_000829655_00114, GCA_000829655_00115, GCA_000829655_00116, GCA_000829655_00161, GCA_000829655_00162, GCA_000829655_00163, GCA_000829655_00166, AS4_28530, GCA_000829655_00235, GCA_000829655_00236, GCA_000829655_00267, GCA_000829655_00268, GCA_000829655_00269, GCA_000829655_00270, GCA_000829655_00271, GCA_000829655_00272, GCA_000829655_00273, GCA_000829655_00274, hicB, GCA_000829655_01764, GCA_000829655_01999, cbrC, AS4_20410, AS4_20420, AS4_20430, AS4_20440, AS4_20450, AS4_21070, AS4_21080, GCA_000829655_02881, GCA_000829655_02884, AS4_02100, GCA_000829655_03425, GCA_000829655_03426, GCA_000829655_03427, GCA_000829655_03428, GCA_000829655_03429, GCA_000829655_03433, GCA_000829655_03434, GCA_000829655_03582, GCA_000829655_03583, AS4_12780, AS4_12770, AS4_19260, AS4_19270, AS4_08750, AS4_09610, GCA_000829655_04598, AS4_09830
Mixed, incl. DNA modification, and Fic/DOC family: GCA_000829655_00097, GCA_000829655_00113, GCA_000829655_00114, GCA_000829655_00115, GCA_000829655_00116, GCA_000829655_00161, GCA_000829655_00162, GCA_000829655_00163, GCA_000829655_00166, AS4_28530, GCA_000829655_00235, GCA_000829655_00236, GCA_000829655_00267, GCA_000829655_00268, hicB, GCA_000829655_01764, GCA_000829655_01999, cbrC, AS4_20410, AS4_20420, AS4_20430, AS4_20440, AS4_20450, AS4_21070, AS4_21080, GCA_000829655_02881, GCA_000829655_02884, AS4_02100, GCA_000829655_03425, GCA_000829655_03426, GCA_000829655_03427, GCA_000829655_03428, GCA_000829655_03429, GCA_000829655_03433, GCA_000829655_03434, GCA_000829655_03582, GCA_000829655_03583, AS4_12780, AS4_12770, AS4_19260, AS4_19270, AS4_08750, AS4_09610, GCA_000829655_04598, AS4_09830
Mixed, incl. DNA modification, and Fic/DOC family: GCA_000829655_00097, GCA_000829655_00161, GCA_000829655_00162, GCA_000829655_00163, GCA_000829655_00166, GCA_000829655_01764, GCA_000829655_01999, cbrC, AS4_20410, AS4_20420, AS4_20430, AS4_20440, AS4_20450, GCA_000829655_02881, GCA_000829655_02884, AS4_02100, GCA_000829655_03425, GCA_000829655_03426, GCA_000829655_03427, GCA_000829655_03428, GCA_000829655_03429, GCA_000829655_03433, GCA_000829655_03434, GCA_000829655_03582, GCA_000829655_03583, AS4_08750, AS4_09610, GCA_000829655_04598, AS4_09830
Mixed, incl. DNA modification, and Fic/DOC family: GCA_000829655_00097, GCA_000829655_00161, GCA_000829655_00162, GCA_000829655_00163, GCA_000829655_00166, GCA_000829655_01764, GCA_000829655_01999, GCA_000829655_02881, GCA_000829655_02884, AS4_02100, GCA_000829655_03425, GCA_000829655_03426, GCA_000829655_03427, GCA_000829655_03428, GCA_000829655_03429, GCA_000829655_03433, GCA_000829655_03434, GCA_000829655_03582, GCA_000829655_03583, AS4_08750, AS4_09610, GCA_000829655_04598, AS4_09830
Mixed, incl. Fic/DOC family, and Ribosomal large subunit binding: GCA_000829655_00097, GCA_000829655_02884, AS4_02100, GCA_000829655_03425, GCA_000829655_03426, GCA_000829655_03427, GCA_000829655_03428, GCA_000829655_03429, AS4_08750, AS4_09610
Mixed, incl. Ribosomal large subunit binding, and DNA methylation on adenine: GCA_000829655_03425, GCA_000829655_03426, GCA_000829655_03427, GCA_000829655_03428, GCA_000829655_03429
